Organism: Cardinalis cardinalis. Proteins placed by automatic annotation (unreviewed entries).

Sub-pathway: glutathione from L-cysteine and L-glutamate
Step 1 of 2: glutamate--cysteine ligase (EC 6.3.2.2). Genes: Gclc (CARCAR_R04869, A0A7K5MV20)
  L-cysteine + L-glutamate + ATP = gamma-L-glutamyl-L-cysteine + ADP + phosphate + H(+) [RHEA:13285]
Step 2 of 2: glutathione synthase (EC 6.3.2.3). Genes: Gss (CARCAR_R04111, A0A7K5MKR2)
  gamma-L-glutamyl-L-cysteine + glycine + ATP = glutathione + ADP + phosphate + H(+) [RHEA:13557]
  gamma-L-glutamyl-(2S)-2-aminobutanoate + glycine + ATP = ophthalmate + ADP + phosphate + H(+) [RHEA:72075]

Not placed at a step:
Other members. Genes: Gclm (CARCAR_R07465, A0A7K5MDW0)

Pathway: glutathione biosynthesis (sulfur metabolism) in Cardinalis cardinalis.
